Betaine biosynthesis via choline pathway in Streptomyces sporangiiformans

Class: Amine and polyamine biosynthesis. Proteins placed by automatic annotation (unreviewed entries).

Sub-pathway: betaine aldehyde from choline (cytochrome c reductase route)
Step 1 of 1: choline dehydrogenase (EC 1.1.99.1). Genes: betA (FGD71_011320, A0A505DHD2)
  choline + A = betaine aldehyde + AH2 [RHEA:17433]
